NAD(+) biosynthesis in Aphanomyces astaci

Class: Cofactor biosynthesis. Proteins placed by automatic annotation (unreviewed entries).

Sub-pathway: NAD(+) from deamido-NAD(+) (L-Gln route)
Step 1 of 1: NAD(+) synthase (glutamine-hydrolyzing) (EC 6.3.5.1). Genes: B5M09_007483 (A0A3R7YF07)
  deamido-NAD(+) + L-glutamine + ATP + H2O = L-glutamate + AMP + diphosphate + NAD(+) + H(+) [RHEA:24384]

Sub-pathway: iminoaspartate from L-aspartate (oxidase route)
Step 1 of 1: L-aspartate oxidase (EC 1.4.3.16). Genes: B5M09_007256 (W4H375)
  L-aspartate + O2 = iminosuccinate + H2O2 [RHEA:25876]

Sub-pathway: nicotinate D-ribonucleotide from nicotinate
Step 1 of 1: nicotinate phosphoribosyltransferase (EC 6.3.4.21). Genes: B5M09_004691 (A0A3R7Y7H9)
  5-phospho-alpha-D-ribose 1-diphosphate + nicotinate + ATP + H2O = nicotinate beta-D-ribonucleotide + ADP + phosphate + diphosphate [RHEA:36163]

Sub-pathway: quinolinate from L-kynurenine
Step 2 of 3: kynureninase (EC 3.7.1.3). Genes: KYNU (B5M09_002903, A0A3R7YEQ0)
  L-kynurenine + H2O = anthranilate + L-alanine + H(+) [RHEA:16813]
  3-hydroxy-L-kynurenine + H2O = 3-hydroxyanthranilate + L-alanine + H(+) [RHEA:25143]

Sub-pathway: quinolinate from iminoaspartate
Step 1 of 1: quinolinate synthase (EC 2.5.1.72). Genes: B5M09_000224 (A0A425D711)
  iminosuccinate + dihydroxyacetone phosphate = quinolinate + phosphate + 2 H2O + H(+) [RHEA:25888]

Sub-pathway: nicotinate D-ribonucleotide from quinolinate
Step 1 of 1: nicotinate-nucleotide diphosphorylase (carboxylating) (EC 2.4.2.19). Genes: B5M09_006638 (A0A425DAQ2)
  nicotinate beta-D-ribonucleotide + CO2 + diphosphate = quinolinate + 5-phospho-alpha-D-ribose 1-diphosphate + 2 H(+) [RHEA:12733]

Not placed at a step:
Other members. Genes: B5M09_003385 (W4G4L8)
